L-arginine biosynthesis in Aerococcus viridans

Class: Amino-acid biosynthesis. Proteins placed by automatic annotation (unreviewed entries).

Sub-pathway: L-arginine from L-ornithine and carbamoyl phosphate
Step 2 of 3: argininosuccinate synthase (EC 6.3.4.5). Genes: argG (CJ191_07225, A0A2N6UCT7)
  L-citrulline + L-aspartate + ATP = 2-(N(omega)-L-arginino)succinate + AMP + diphosphate + H(+) [RHEA:10932]
Step 3 of 3: argininosuccinate lyase (EC 4.3.2.1). Genes: argH (CJ191_07215, A0A2N6UCU7)
  2-(N(omega)-L-arginino)succinate = fumarate + L-arginine [RHEA:24020]

Sub-pathway: N(2)-acetyl-L-ornithine from L-glutamate
Step 1 of 4: amino-acid N-acetyltransferase (EC 2.3.1.1); glutamate N-acetyltransferase (EC 2.3.1.35). Genes: argJ (CJ191_01385, A0A2N6UFW3)
  L-glutamate + acetyl-CoA = N-acetyl-L-glutamate + CoA + H(+) [RHEA:24292]
  N(2)-acetyl-L-ornithine + L-glutamate = N-acetyl-L-glutamate + L-ornithine [RHEA:15349]
Step 2 of 4: acetylglutamate kinase (EC 2.7.2.8). Genes: argB (CJ191_01400, A0A2N6UFU5)
  N-acetyl-L-glutamate + ATP = N-acetyl-L-glutamyl 5-phosphate + ADP [RHEA:14629]
Step 3 of 4: N-acetyl-gamma-glutamyl-phosphate reductase (EC 1.2.1.38). Genes: argC (CJ191_01390, A0A2N6UFT3)
  N-acetyl-L-glutamate 5-semialdehyde + phosphate + NADP(+) = N-acetyl-L-glutamyl 5-phosphate + NADPH + H(+) [RHEA:21588]
Step 4 of 4: acetylornithine transaminase (EC 2.6.1.11). Genes: argD (CJ191_01380, A0A2N6UG01)
  N(2)-acetyl-L-ornithine + 2-oxoglutarate = N-acetyl-L-glutamate 5-semialdehyde + L-glutamate [RHEA:18049]
